# Protein homeostasis > ubiquitin-proteasome system > 26S proteasome > 19S regulatory particle > ATPase components > regulatory component RPT6

Organism: Vaccinium macrocarpon
Source: MapMan bin assignment (PLAZA 5.0)

Genes assigned to this bin (2):
- vmacro11131
- vmacro05200

Identifier: 19.2.5.2.1.6
Parent bin: Protein homeostasis > ubiquitin-proteasome system > 26S proteasome > 19S regulatory particle > ATPase components
